Organism: Galdieria sulphuraria
Source: MapMan bin assignment (Mercator4 X4, Ensembl Plants 39)

CDKA (1):
- Gasu_48610 (cyclin-dependent serine/threonine protein kinase)

CDKB (1):
Gasu_46410

CDKD/CDK7 (1):
- Gasu_42370 (cyclin-dependent serine/threonine protein kinase)

CDKG (1):
- Gasu_31860 (cyclin-dependent serine/threonine protein kinase)

MapMan bin: Protein modification > phosphorylation > CMGC kinase superfamily > cyclin-dependent kinase families
Identifier: 18.8.3.1
Parent bin: Protein modification > phosphorylation > CMGC kinase superfamily
Child terms with annotated genes: Protein modification > phosphorylation > CMGC kinase superfamily > cyclin-dependent kinase families > CDKA kinase (1); Protein modification > phosphorylation > CMGC kinase superfamily > cyclin-dependent kinase families > CDKB kinase (1); Protein modification > phosphorylation > CMGC kinase superfamily > cyclin-dependent kinase families > CDKD/CDK7 kinase (1); Protein modification > phosphorylation > CMGC kinase superfamily > cyclin-dependent kinase families > CDKG kinase (1)
